# Glycolysis / Gluconeogenesis - Chryseobacterium rhizoplanae
KEGG pathway crhi00010
Organism: Chryseobacterium rhizoplanae (Prokaryotes > Bacteria > Bacteroidota > Chryseobacterium)
The steps and any description are KEGG's general ones. This genome's genes are matched to them by orthology.
Class: Metabolism > Carbohydrate metabolism

[Glycolysis (Embden-Meyerhof pathway), glucose => pyruvate (module M00001, complete in this genome)]
(1) alpha-D-Glucose => alpha-D-Glucose 6-phosphate. ATP + alpha-D-Glucose <=> ADP + alpha-D-Glucose 6-phosphate (R01786, EC 2.7.1.2). Catalysed by glucokinase: KB553_22285; glucokinase: KB553_14825.
(2) alpha-D-Glucose 6-phosphate <=> D-Fructose 6-phosphate (R13199, EC 5.3.1.9). Catalysed by glucose-6-phosphate isomerase: pgi (KB553_14165).
(3) D-Fructose 6-phosphate => D-Fructose 1,6-bisphosphate. ATP + D-Fructose 6-phosphate <=> ADP + D-Fructose 1,6-bisphosphate (R00756, EC 2.7.1.11). Catalysed by 6-phosphofructokinase 1: pfkA (KB553_11775).
(4) D-Fructose 1,6-bisphosphate <=> Glycerone phosphate + D-Glyceraldehyde 3-phosphate (R01068, EC 4.1.2.13). Catalysed by fructose-bisphosphate aldolase, class II: fbaA (KB553_16065).
(5) Glycerone phosphate <=> D-Glyceraldehyde 3-phosphate. D-Glyceraldehyde 3-phosphate <=> Glycerone phosphate (R01015, EC 5.3.1.1). Catalysed by triosephosphate isomerase (TIM): tpiA (KB553_22440).
(6) D-Glyceraldehyde 3-phosphate <=> 3-Phospho-D-glyceroyl phosphate. D-Glyceraldehyde 3-phosphate + Orthophosphate + NAD+ <=> 3-Phospho-D-glyceroyl phosphate + NADH + H+ (R01061, EC 1.2.1.12). Catalysed by glyceraldehyde 3-phosphate dehydrogenase (phosphorylating): gap (KB553_11780).
(7) 3-Phospho-D-glyceroyl phosphate <=> 3-Phospho-D-glycerate. ATP + 3-Phospho-D-glycerate <=> ADP + 3-Phospho-D-glyceroyl phosphate (R01512, EC 2.7.2.3). Catalysed by phosphoglycerate kinase: KB553_15315.
(8) 3-Phospho-D-glycerate <=> 2-Phospho-D-glycerate. 2-Phospho-D-glycerate <=> 3-Phospho-D-glycerate (R01518, EC 5.4.2.11, 5.4.2.12). Catalysed by 2,3-bisphosphoglycerate-dependent phosphoglycerate mutase: KB553_03615; 2,3-bisphosphoglycerate-independent phosphoglycerate mutase: gpmI (KB553_02250).
(9) 2-Phospho-D-glycerate <=> Phosphoenolpyruvate. 2-Phospho-D-glycerate <=> Phosphoenolpyruvate + H2O (R00658, EC 4.2.1.11). Catalysed by enolase 1/2/3: eno (KB553_18255).
(10) Phosphoenolpyruvate => Pyruvate. ATP + Pyruvate <=> ADP + Phosphoenolpyruvate (R00200, EC 2.7.1.40). Catalysed by pyruvate kinase: pyk (KB553_12680).

[Gluconeogenesis, oxaloacetate => fructose-6P (module M00003, complete in this genome)]
(1) Oxaloacetate => Phosphoenolpyruvate. ATP + Oxaloacetate <=> ADP + Phosphoenolpyruvate + CO2 (R00341, EC 4.1.1.49). Catalysed by phosphoenolpyruvate carboxykinase (ATP): pckA (KB553_09430), pckA (KB553_17675).
(2) Phosphoenolpyruvate <=> 2-Phospho-D-glycerate. Reaction R00658 (eno), as in step 9 of module M00001.
(3) 2-Phospho-D-glycerate <=> 3-Phospho-D-glycerate. Reaction R01518 (KB553_03615, gpmI), as in step 8 of module M00001.
(4) 3-Phospho-D-glycerate <=> 3-Phospho-D-glyceroyl phosphate. Reaction R01512 (KB553_15315), as in step 7 of module M00001.
(5) 3-Phospho-D-glyceroyl phosphate <=> D-Glyceraldehyde 3-phosphate. Reaction R01061 (gap), as in step 6 of module M00001.
(6) D-Glyceraldehyde 3-phosphate <=> Glycerone phosphate. Reaction R01015 (tpiA), as in step 5 of module M00001.
(7) Glycerone phosphate + D-Glyceraldehyde 3-phosphate <=> D-Fructose 1,6-bisphosphate. Reaction R01068 (fbaA), as in step 4 of module M00001.
(8) D-Fructose 1,6-bisphosphate => D-Fructose 6-phosphate. D-Fructose 1,6-bisphosphate + H2O <=> D-Fructose 6-phosphate + Orthophosphate (R00762, EC 3.1.3.11). Catalysed by fructose-1,6-bisphosphatase I: fbp (KB553_08285).

[Pyruvate oxidation, pyruvate => acetyl-CoA (module M00307, complete in this genome)]
(1) Pyruvate + Thiamin diphosphate => 2-(alpha-Hydroxyethyl)thiamine diphosphate. Pyruvate + Thiamin diphosphate <=> 2-(alpha-Hydroxyethyl)thiamine diphosphate + CO2 (R00014, EC 1.2.4.1). Catalysed by pyruvate dehydrogenase E1 component subunit alpha: pdhA (KB553_02380); pyruvate dehydrogenase E1 component subunit beta: KB553_10850.
(2) 2-(alpha-Hydroxyethyl)thiamine diphosphate + Enzyme N6-(lipoyl)lysine <=> [Dihydrolipoyllysine-residue acetyltransferase] S-acetyldihydrolipoyllysine + Thiamin diphosphate (R03270, EC 1.2.4.1). Catalysed by pyruvate dehydrogenase E1 component subunit alpha: pdhA; pyruvate dehydrogenase E1 component subunit beta: KB553_10850.
(3) [Dihydrolipoyllysine-residue acetyltransferase] S-acetyldihydrolipoyllysine <=> Acetyl-CoA + Enzyme N6-(dihydrolipoyl)lysine. Acetyl-CoA + Enzyme N6-(dihydrolipoyl)lysine <=> CoA + [Dihydrolipoyllysine-residue acetyltransferase] S-acetyldihydrolipoyllysine (R02569, EC 2.3.1.12). Catalysed by pyruvate dehydrogenase E2 component (dihydrolipoyllysine-residue acetyltransferase): KB553_02385.
Alternative to steps 1-3: Pyruvate => Acetyl-CoA. Pyruvate + CoA + NAD+ <=> Acetyl-CoA + CO2 + NADH + H+ (R00209, EC 1.2.1.104). Catalysed by pyruvate dehydrogenase E1 component subunit alpha: pdhA; pyruvate dehydrogenase E1 component subunit beta: KB553_10850; dihydrolipoyl dehydrogenase: lpdA (KB553_05070), lpdA (KB553_06925); pyruvate dehydrogenase E2 component (dihydrolipoyllysine-residue acetyltransferase): KB553_02385.
(4) Enzyme N6-(dihydrolipoyl)lysine <=> Enzyme N6-(lipoyl)lysine. Enzyme N6-(dihydrolipoyl)lysine + NAD+ <=> Enzyme N6-(lipoyl)lysine + NADH + H+ (R07618, EC 1.8.1.4). Catalysed by dihydrolipoyl dehydrogenase: lpdA.

[Further reactions]
alpha-D-Glucose <=> beta-D-Glucose (R01602, EC 5.1.3.3). Catalysed by aldose 1-epimerase: KB553_00805.
beta-D-Glucose => beta-D-Glucose 6-phosphate. ATP + beta-D-Glucose <=> ADP + beta-D-Glucose 6-phosphate (R01600, EC 2.7.1.2). Catalysed by glucokinase: KB553_22285; glucokinase: KB553_14825.
alpha-D-Glucose 6-phosphate <=> beta-D-Glucose 6-phosphate (R02739, EC 5.3.1.9). Catalysed by glucose-6-phosphate isomerase: pgi.
alpha-D-Glucose 6-phosphate <=> beta-D-Fructose 6-phosphate (R02740, EC 5.3.1.9). Catalysed by glucose-6-phosphate isomerase: pgi.
D-Glyceraldehyde 3-phosphate => 3-Phospho-D-glycerate. D-Glyceraldehyde 3-phosphate + NADP+ + H2O <=> 3-Phospho-D-glycerate + NADPH + H+ (R01058, EC 1.2.1.9). Catalysed by glyceraldehyde-3-phosphate dehydrogenase (NADP+): KB553_05960.
Acetate => Acetyl-CoA. ATP + Acetate + CoA <=> AMP + Diphosphate + Acetyl-CoA (R00235, EC 6.2.1.1). Catalysed by acetyl-CoA synthetase: acs (KB553_00410).
Acetaldehyde <=> Acetate. Acetaldehyde + NAD+ + H2O <=> Acetate + NADH + H+ (R00710, EC 1.2.1.3). Catalysed by aldehyde dehydrogenase (NAD+): KB553_04760.
Acetaldehyde <=> Acetate. Acetaldehyde + NADP+ + H2O <=> Acetate + NADPH + H+ (R00711, EC 1.2.1.-). Catalysed by aldehyde dehydrogenase: KB553_08545.
Ethanol <=> Acetaldehyde. Ethanol + NADP+ <=> Acetaldehyde + NADPH + H+ (R00746, EC 1.1.1.2). Catalysed by alcohol dehydrogenase (NADP+): KB553_12315.
Ethanol <=> Acetaldehyde. Ethanol + NAD+ <=> Acetaldehyde + NADH + H+ (R00754, EC 1.1.1.1). Catalysed by alcohol dehydrogenase, propanol-preferring: adhP (KB553_08540).
D-Glucose 1-phosphate <=> alpha-D-Glucose 6-phosphate (R00959, EC 5.4.2.2). Catalysed by phosphoglucomutase: KB553_04375.

[Modules complete in this genome]
Glycolysis, core module involving three-carbon compounds (M00002)
Gluconeogenesis, oxaloacetate => fructose-6P (M00003)
Glycolysis (Embden-Meyerhof pathway), glucose => pyruvate (M00001)
Pyruvate oxidation, pyruvate => acetyl-CoA (M00307)
